Organism: Rattus norvegicus (translated from human by orthology)

Regulation collected from pathway and interaction resources:
1. Akt1 (RAC-alpha serine/threonine-protein kinase) activates [this gene product] [PhosphoSite, SIGNOR, iPTMnet; PMID 24769208]
2. Signalling regulators without a cited paper, each inhibits [this gene product]: A0A8I6A0L1, Cyld, Fhl2, Slc25a32 [KEGG]
3. Signalling regulators without a cited paper, each activates [this gene product]: A6IYM5, Ern1, Icos, Psmc3, Rig1, Tnfrsf11a, Tnfrsf1a, Tnfrsf1b [KEGG]
4. Mitf induces transcription of [this gene product] [TRRUST, DoRothEA confidence D; PMID 11425859]
5. Usf2 induces transcription of [this gene product] [TRRUST, DoRothEA confidence D; PMID 12663664]
6. Phosphorylation at Thr469 by Akt1 [PhosphoSite, SIGNOR; PMID 24769208]
7. Binding partners, no direction known: A6K602 [HINT, IntAct; PMID 32707033, 33961781, 35271311]; Creb1 [KEGG]; Fos [KEGG]; Nfatc1 [KEGG]; Pou2f3 [KEGG]

Target: Scyl1
Identifier: Q5M9F8
Protein name: N-terminal kinase-like protein